Na+-translocating Fd:NADH oxidoreductase in Bathymodiolus thermophilus thioautotrophic gill symbiont EPR9N

Genome GCF_003711265.1 (Gammaproteobacteria); 6 of 6 orthologous groups present.

- RnfA, Na+-translocating ferredoxin:NAD+ oxidoreductase RNF, RnfA subunit (COG4657; EC 7.2.1.2): MS2017_RS09620 (WP_071565341.1, 191 aa)
- RnfB, Na+-translocating ferredoxin:NAD+ oxidoreductase RNF, RnfB subunit (COG2878; EC 7.2.1.2): MS2017_RS09615 (WP_122952033.1, 181 aa)
- RnfC, Na+-translocating ferredoxin:NAD+ oxidoreductase  RNF, RnfC subunit (COG4656; EC 7.2.1.2): MS2017_RS09610 (WP_122952032.1, 499 aa)
- RnfD, Na+-translocating ferredoxin:NAD+ oxidoreductase  RNF, RnfD subunit (COG4658; EC 7.2.1.2): MS2017_RS09605 (WP_071565339.1, 316 aa)
- RnfE, Na+-translocating ferredoxin:NAD+ oxidoreductase  RNF, RnfE subunit (COG4660; EC 7.2.1.2): MS2017_RS02525 (WP_071563670.1, 208 aa)
- RnfG, Na+-translocating ferredoxin:NAD+ oxidoreductase RNF, RnfG subunit (COG4659; EC 7.2.1.2): MS2017_RS09600 (WP_071565338.1, 202 aa)
